MapMan bin: Protein modification > acetylation > NatA N-terminal acetylase complex
Species: Dioscorea dumetorum
Database: MapMan bin assignment (PLAZA 5.0)
Identifier: 18.2.1
Parent bin: Protein modification > acetylation
Child terms with annotated genes: Protein modification > acetylation > NatA N-terminal acetylase complex > catalytic component NAA10 (2); Protein modification > acetylation > NatA N-terminal acetylase complex > auxiliary component NAA15 (1)

Protein modification > acetylation > NatA N-terminal acetylase complex > catalytic component NAA10 (2):
- DDU407G0410
- DDU650G0014

Protein modification > acetylation > NatA N-terminal acetylase complex > auxiliary component NAA15 (1):
DDU556G0742
